Organism: Thermus thermophilus HB8. Proteins placed by automatic annotation (unreviewed entries).

Sub-pathway: NAD(+) from deamido-NAD(+) (ammonia route)
Step 1 of 1: NAD(+) synthase (EC 6.3.1.5). Genes: TTHA1900 (Q5SH30)
  deamido-NAD(+) + NH4(+) + ATP = AMP + diphosphate + NAD(+) + H(+) [RHEA:21188]

Sub-pathway: iminoaspartate from L-aspartate (oxidase route)
Step 1 of 1: L-aspartate oxidase (EC 1.4.3.16). Genes: TTHA0983 (Q5SJM5)
  L-aspartate + O2 = iminosuccinate + H2O2 [RHEA:25876]

Sub-pathway: nicotinate D-ribonucleotide from nicotinate
Step 1 of 1: nicotinate phosphoribosyltransferase (EC 6.3.4.21). Genes: TTHA0617 (Q5SKM6)
  5-phospho-alpha-D-ribose 1-diphosphate + nicotinate + ATP + H2O = nicotinate beta-D-ribonucleotide + ADP + phosphate + diphosphate [RHEA:36163]

Sub-pathway: nicotinate D-ribonucleotide from quinolinate
Step 1 of 1: nicotinate-nucleotide diphosphorylase (carboxylating) (EC 2.4.2.19). Genes: TTHA0985 (Q5SJM3)
  nicotinate beta-D-ribonucleotide + CO2 + diphosphate = quinolinate + 5-phospho-alpha-D-ribose 1-diphosphate + 2 H(+) [RHEA:12733]

Pathway: NAD(+) biosynthesis (cofactor biosynthesis) in Thermus thermophilus HB8.
